Oxidoreductases: oxidizing metal ions (EC 1.16) in the metabolic network bigg_STM_v1_0 of Salmonella typhimurium (strain LT2 / SGSC1412 / ATCC 700720)

- Cuprous Oxidase (Cu+1) (CU1Opp): 4 H(+) + 4 Cu(+) + O2 => 4 Cu(2+) + 2 H2O [periplasmic space]. Genes: cueO. EC 1.16.3.4
- Ferroxidase (FEROpp): 4 Fe(2+) + 4 H(+) + O2 => 4 Fe(3+) + 2 H2O [periplasmic space]. Genes: cueO. EC 1.16.3.1
